Organism: Actinidia chinensis
Source: MapMan bin assignment (PLAZA 5.0)

Genes assigned to this bin (3):
- Actinidia07462
- Actinidia29892
- Actinidia39750

MapMan bin: Protein biosynthesis > ribosome biogenesis > large ribosomal subunit (LSU) > LSU proteome > component RPL31
Identifier: 17.1.2.1.32
Parent bin: Protein biosynthesis > ribosome biogenesis > large ribosomal subunit (LSU) > LSU proteome
